# Amino sugar and nucleotide sugar metabolism - Halopseudomonas phragmitis
KEGG pathway ppha00520
Organism: Halopseudomonas phragmitis (Prokaryotes > Bacteria > other Gammaproteobacteria > Halopseudomonas)
The steps and any description are KEGG's general ones. This genome's genes are matched to them by orthology.
Only part of this genome's gene assignments is listed here.
Class: Metabolism > Glycan biosynthesis and metabolism

[UDP-GlcNAc biosynthesis, prokaryotes, Fru-6P => UDP-GlcNAc (module M00909, complete in this genome)]
(1) D-Fructose 6-phosphate => D-Glucosamine 6-phosphate. Reaction R00768.
(2) D-Glucosamine 6-phosphate <=> alpha-D-Glucosamine 1-phosphate. Reaction R02060.
(3) alpha-D-Glucosamine 1-phosphate => N-Acetyl-alpha-D-glucosamine 1-phosphate. Acetyl-CoA + alpha-D-Glucosamine 1-phosphate <=> CoA + N-Acetyl-alpha-D-glucosamine 1-phosphate (R05332, EC 2.3.1.157). Catalysed by bifunctional UDP-N-acetylglucosamine pyrophosphorylase / glucosamine-1-phosphate N-acetyltransferase: BVH74_04815.
(4) N-Acetyl-alpha-D-glucosamine 1-phosphate => UDP-N-acetyl-alpha-D-glucosamine. UTP + N-Acetyl-alpha-D-glucosamine 1-phosphate <=> Diphosphate + UDP-N-acetyl-alpha-D-glucosamine (R00416, EC 2.7.7.23). Catalysed by bifunctional UDP-N-acetylglucosamine pyrophosphorylase / glucosamine-1-phosphate N-acetyltransferase: BVH74_04815.

[UDP-MurNAc biosynthesis, anhMurNAc => UDP-MurNAc (module M00996, complete in this genome)]
(1) 1,6-Anhydro-N-acetyl-beta-muramate => N-Acetylmuramic acid 6-phosphate. ATP + 1,6-Anhydro-N-acetyl-beta-muramate + H2O <=> ADP + N-Acetylmuramic acid 6-phosphate (R12755, EC 2.7.1.170). Catalysed by anhydro-N-acetylmuramic acid kinase: BVH74_02920.
(2) N-Acetylmuramic acid 6-phosphate => N-Acetylmuramate. Reaction R11785.
(3) N-Acetylmuramate => N-Acetylmuramic acid alpha-1-phosphate. Reaction R11024.
(4) N-Acetylmuramic acid alpha-1-phosphate => UDP-N-acetylmuramate. N-Acetylmuramic acid alpha-1-phosphate + UTP <=> UDP-N-acetylmuramate + Diphosphate (R11025, EC 2.7.7.99). Catalysed by N-acetyl-alpha-D-muramate 1-phosphate uridylyltransferase: BVH74_06935.

[Further reactions]
- alpha-D-Glucose 6-phosphate <=> D-Glucose 1-phosphate. D-Glucose 1-phosphate <=> alpha-D-Glucose 6-phosphate (R00959, EC 5.4.2.2). Catalysed by phosphomannomutase / phosphoglucomutase: BVH74_05315.
- D-Mannose 6-phosphate <=> D-Mannose 1-phosphate (R01818, EC 5.4.2.8). Catalysed by phosphomannomutase / phosphoglucomutase: BVH74_05315.
- UDP-glucose <=> UDP-alpha-D-galactose (R00291, EC 5.1.3.2). Catalysed by UDP-glucose 4-epimerase: BVH74_03960, BVH74_11275.

[Modules complete in this genome]
- UDP-GlcNAc biosynthesis, prokaryotes, Fru-6P => UDP-GlcNAc (M00909)
- UDP-MurNAc biosynthesis, Fru-6P => UDP-MurNAc (M00995)
- UDP-MurNAc biosynthesis, anhMurNAc => UDP-MurNAc (M00996)
- GDP-Man biosynthesis, Fru-6P => GDP-Man (M01000)
